Organism: Candidatus Entotheonella gemina. Proteins placed by automatic annotation (unreviewed entries).

Sub-pathway: cob(II)yrinate a,c-diamide from sirohydrochlorin (anaerobic route)
Step 6 of 10: cobalt-precorrin-5B (C(1))-methyltransferase (EC 2.1.1.195). Genes: cbiD (ETSY2_15625, W4M8K6)
  Co-precorrin-5B + S-adenosyl-L-methionine = Co-precorrin-6A + S-adenosyl-L-homocysteine [RHEA:26285]
Step 10 of 10: cobyrinate a,c-diamide synthase (glutamine-hydrolyzing) (EC 6.3.5.11). Genes: cbiA (ETSY2_24370, W4M4T5)
  cob(II)yrinate + 2 L-glutamine + 2 ATP + 2 H2O = cob(II)yrinate a,c diamide + 2 L-glutamate + 2 ADP + 2 phosphate + 2 H(+) [RHEA:26289]

Sub-pathway: adenosylcobalamin from cob(II)yrinate a,c-diamide
Step 2 of 7: corrinoid adenosyltransferase (EC 2.5.1.17). Genes: ETSY2_37440 (W4LU01), ETSY2_30450 (W4M1S2)
  2 cob(II)yrinate a,c diamide + reduced [electron-transfer flavoprotein] + 2 ATP = 2 adenosylcob(III)yrinate a,c-diamide + 2 triphosphate + oxidized [electron-transfer flavoprotein] + 3 H(+) [RHEA:11528]
  2 cob(II)alamin + reduced [electron-transfer flavoprotein] + 2 ATP = 2 adenosylcob(III)alamin + 2 triphosphate + oxidized [electron-transfer flavoprotein] + 3 H(+) [RHEA:28671]
Step 5 of 7: adenosylcobinamide-phosphate guanylyltransferase (EC 2.7.7.62); adenosylcobinamide kinase (EC 2.7.1.156). Genes: ETSY2_29415 (W4M2F1)
  adenosylcob(III)inamide phosphate + GTP + H(+) = adenosylcob(III)inamide-GDP + diphosphate [RHEA:22712]
  adenosylcob(III)inamide + GTP = adenosylcob(III)inamide phosphate + GDP + H(+) [RHEA:15765]
  adenosylcob(III)inamide + ATP = adenosylcob(III)inamide phosphate + ADP + H(+) [RHEA:15769]
Step 7 of 7: adenosylcobinamide-GDP ribazoletransferase (EC 2.7.8.26). Genes: cobS (ETSY2_29420, W4M1X6), cobS (ETSY2_18755, W4M7K9)
  alpha-ribazole + adenosylcob(III)inamide-GDP = adenosylcob(III)alamin + GMP + H(+) [RHEA:16049]
  alpha-ribazole 5'-phosphate + adenosylcob(III)inamide-GDP = adenosylcob(III)alamin 5'-phosphate + GMP + H(+) [RHEA:23560]

Not placed at a step:
Other members. Genes: cobD (ETSY2_30460, W4M3C8), cobD (ETSY2_29410, W4M3Z0), cobQ (ETSY2_15560, W4M8L3), ETSY2_15585 (W4M8L8), ETSY2_15610 (W4M919), ETSY2_15590 (W4M932), cobD (ETSY2_18775, W4M954), ETSY2_15615 (W4M9V5), ETSY2_15595 (W4M9W6), ETSY2_15600 (W4MAN4)

Pathway: adenosylcobalamin biosynthesis (cofactor biosynthesis) in Candidatus Entotheonella gemina.
